Organism: Oryza sativa ssp. indica
Source: MapMan bin assignment (PLAZA 5.0)

Component MED2/MED29/MED32 (1):
OsR498G0713823200.01

Component MED3/MED27 (1):
OsR498G0100605500.01

Component MED5/MED24/MED33 (2):
OsR498G0713745500.01, OsR498G0714966500.01

Component MED14 (2):
OsR498G0815804700.01, OsR498G0916917400.01

Component MED15 (2):
OsR498G0407501300.01, OsR498G0816627600.01

Component MED16 (1):
OsR498G1018988100.01

Component MED23 (1):
OsR498G0204714200.01

MapMan bin: RNA biosynthesis > RNA polymerase II-dependent transcription > transcription co-activation > MEDIATOR complex > tail module
Identifier: 15.3.4.4.3
Parent bin: RNA biosynthesis > RNA polymerase II-dependent transcription > transcription co-activation > MEDIATOR complex
Child terms with annotated genes: RNA biosynthesis > RNA polymerase II-dependent transcription > transcription co-activation > MEDIATOR complex > tail module > component MED2/MED29/MED32 (1); RNA biosynthesis > RNA polymerase II-dependent transcription > transcription co-activation > MEDIATOR complex > tail module > component MED3/MED27 (1); RNA biosynthesis > RNA polymerase II-dependent transcription > transcription co-activation > MEDIATOR complex > tail module > component MED5/MED24/MED33 (2); RNA biosynthesis > RNA polymerase II-dependent transcription > transcription co-activation > MEDIATOR complex > tail module > component MED14 (2); RNA biosynthesis > RNA polymerase II-dependent transcription > transcription co-activation > MEDIATOR complex > tail module > component MED15 (2); RNA biosynthesis > RNA polymerase II-dependent transcription > transcription co-activation > MEDIATOR complex > tail module > component MED16 (1); RNA biosynthesis > RNA polymerase II-dependent transcription > transcription co-activation > MEDIATOR complex > tail module > component MED23 (1)
